D-galactose detoxification in Chordaria linearis
Subsystem of phaeogem Chordaria linearis, a genome-scale metabolic model of Chordaria linearis. It holds 3 reactions and 18 genes.

1. ATP:D-galactose 1-phosphotransferase
   α-D-galactopyranose + ATP <-> H+ + α-D-galactose 1-phosphate + ADP  (cytosol)
   Genes: (C_linearis_contig7_14502_1) or (C_linearis_contig1_220_1) or (C_linearis_contig51_11938_1) or (C_linearis_contig84_16112_1) or (C_linearis_contig48_11308_1) or (C_linearis_contig27_6886_1) or (C_linearis_contig7_14502_1 and C_linearis_contig1_227_1 and C_linearis_contig1_228_1) or (C_linearis_contig1_227_1 and C_linearis_contig1_228_1) or (C_linearis_contig84_16111_1) or (C_linearis_contig1_229_1 and C_linearis_contig1_220_1)

2. UTP-monosaccharide-1-phosphate uridylyltransferase
   H+ + α-D-galactose 1-phosphate + UTP <-> UDP-α-D-galactose + diphosphate  (cytosol)
   Genes: (C_linearis_contig15_3418_1) or (C_linearis_contig16_3631_1) or (C_linearis_contig60_13318_1) or (C_linearis_contig55_12481_1) or (C_linearis_contig27_6886_1) or (C_linearis_contig82_16032_1)

3. UDPglucose 4-epimerase
   UDP-α-D-glucose <-> UDP-α-D-galactose  (cytosol)
   Genes: (C_linearis_contig58_12762_1) or (C_linearis_contig60_13319_1) or (C_linearis_contig150_3423_1)